Organism: Debaryomyces fabryi. Proteins placed by automatic annotation (unreviewed entries).

Sub-pathway: acetoacetyl-CoA from succinyl-CoA
Step 1 of 1: 3-oxoacid CoA-transferase (EC 2.8.3.5). Genes: AC631_02342 (A0A0V1Q038)
  a 3-oxo acid + succinyl-CoA = a 3-oxoacyl-CoA + succinate [RHEA:24564]

Pathway: succinyl-CoA degradation (ketone metabolism) in Debaryomyces fabryi.
